EMBL GEMs Endomicrobium proavitum Rsa215: Pyrimidine metabolism
Organism: Endomicrobium proavitum Rsa215
4 reactions and 3 genes.
The model file names no subsystems; reactions are grouped by the subsystem or pathway that their identifiers have in BiGG, VMH, KEGG or MetaCyc, so a group may be only a fragment of its pathway.

reaction | equation | compartment | EC | gene rule | PMID
DCMP deaminase | DCMP + H+ + H2O <=> DUMP + Ammonium | cytosol | 3.5.4.12 | WP_052571550.1 | -
DCTP deaminase | CTP + H+ + H2O => Ammonium + UTP | cytosol | 3.5.4.13 | WP_052570574.1 | -
Pyrimidine-nucleoside phosphorylase (cytosine) | Cytosine + Alpha-D-Ribose 1-phosphate => Cytidine + Phosphate | cytosol | 2.4.2.2 | WP_052569860.1 | -
Uridine kinase (ITP:Uridine) | ITP + Uridine => H+ + IDP + UMP | cytosol | 2.7.1.48 | - | -